Organism: Zoysia japonica ssp. nagirizaki
Source: MapMan bin assignment (PLAZA 5.0)

CTU1-URM1 pathway (7):
Zjn_sc00007.1.g03900.1.sm.mkhc, Zjn_sc00037.1.g03820.1.sm.mkhc, Zjn_sc00038.1.g03330.1.sm.mkhc, Zjn_sc00049.1.g02380.1.sm.mkhc, Zjn_sc00066.1.g01530.1.sm.mkhc, Zjn_sc00088.1.g01650.1.sm.mkhc, Zjn_sc00105.1.g01510.1.sm.mkhc

MapMan bin: RNA processing > RNA modification > thiolation
Identifier: 16.5.5
Parent bin: RNA processing > RNA modification
Child terms with annotated genes: RNA processing > RNA modification > thiolation > CTU1-URM1 pathway (7)
